L-proline degradation into L-glutamate in Ureibacillus chungkukjangi

Class: Amino-acid degradation. Proteins placed by automatic annotation (unreviewed entries).

Sub-pathway: L-glutamate from L-proline
Step 1 of 2: proline dehydrogenase (EC 1.5.5.2). Genes: BJ095_12332 (A0A318TIU2)
  L-proline + a quinone = (S)-1-pyrroline-5-carboxylate + a quinol + H(+) [RHEA:23784]
Step 2 of 2: L-glutamate gamma-semialdehyde dehydrogenase (EC 1.2.1.88). Genes: BJ095_11172 (A0A318TMY9)
  L-glutamate 5-semialdehyde + NAD(+) + H2O = L-glutamate + NADH + 2 H(+) [RHEA:30235]
